Amino acid metabolism

Organism: Avena sativa
Source: Plant Reactome R-ASA-2744343; GO: amino acid metabolic process (GO:0006520)

Inferred computationally, by protein orthology, from the curated rice pathway; names of forms and residue numbers follow that pathway's proteins.

Part of: Metabolism and regulation
Sub-pathways:
- Citrulline-nitric oxide cycle
- Methionine salvage pathway
- S-adenosyl-L-methionine cycle
- S-methylmethionine cycle
- Amino acid biosynthesis
- Amino acid catabolism

Members (sub-pathways included) (532): AVESA.00001b.r3.1Ag0000853, AVESA.00001b.r3.1Ag0000857, AVESA.00001b.r3.1Ag0000864, AVESA.00001b.r3.1Ag0001049, AVESA.00001b.r3.1Ag0001182, AVESA.00001b.r3.1Ag0001212, AVESA.00001b.r3.1Ag0001512, AVESA.00001b.r3.1Ag0001581, AVESA.00001b.r3.1Ag0001862, AVESA.00001b.r3.1Ag0001935, AVESA.00001b.r3.1Ag0002102, AVESA.00001b.r3.1Ag0002435, AVESA.00001b.r3.1Ag0002484, AVESA.00001b.r3.1Ag0002693, AVESA.00001b.r3.1Ag0002729, AVESA.00001b.r3.1Ag0003030, AVESA.00001b.r3.1Ag0003106, AVESA.00001b.r3.1Ag0003351, AVESA.00001b.r3.1Ag0003378, AVESA.00001b.r3.1Ag0003443, AVESA.00001b.r3.1Ag0003603, AVESA.00001b.r3.1Cg0000147, AVESA.00001b.r3.1Cg0000173, AVESA.00001b.r3.1Cg0000194, AVESA.00001b.r3.1Cg0001421, AVESA.00001b.r3.1Cg0001514, AVESA.00001b.r3.1Cg0001518, AVESA.00001b.r3.1Cg0001527, AVESA.00001b.r3.1Cg0001624, AVESA.00001b.r3.1Cg0001775, AVESA.00001b.r3.1Dg0000759, AVESA.00001b.r3.1Dg0000834, AVESA.00001b.r3.1Dg0000841, AVESA.00001b.r3.1Dg0000849, AVESA.00001b.r3.1Dg0001042, AVESA.00001b.r3.1Dg0001183, AVESA.00001b.r3.1Dg0001225, AVESA.00001b.r3.1Dg0001529, AVESA.00001b.r3.1Dg0001610, AVESA.00001b.r3.1Dg0001853, AVESA.00001b.r3.1Dg0001877, AVESA.00001b.r3.1Dg0001953, AVESA.00001b.r3.1Dg0002116, AVESA.00001b.r3.1Dg0002379, AVESA.00001b.r3.1Dg0002393, AVESA.00001b.r3.1Dg0002506, AVESA.00001b.r3.1Dg0002527, AVESA.00001b.r3.1Dg0002540, AVESA.00001b.r3.1Dg0002815, AVESA.00001b.r3.1Dg0002836, AVESA.00001b.r3.1Dg0002856, AVESA.00001b.r3.1Dg0002894, AVESA.00001b.r3.1Dg0002972, AVESA.00001b.r3.1Dg0003009, AVESA.00001b.r3.1Dg0003021, AVESA.00001b.r3.1Dg0003150, AVESA.00001b.r3.1Dg0003156, AVESA.00001b.r3.1Dg0003418, AVESA.00001b.r3.1Dg0003433, AVESA.00001b.r3.1Dg0003434, AVESA.00001b.r3.1Dg0003496, AVESA.00001b.r3.2Ag0000210, AVESA.00001b.r3.2Ag0000498, AVESA.00001b.r3.2Ag0000582, AVESA.00001b.r3.2Ag0000612, AVESA.00001b.r3.2Ag0000683, AVESA.00001b.r3.2Ag0001047, AVESA.00001b.r3.2Ag0001048, AVESA.00001b.r3.2Ag0001247, AVESA.00001b.r3.2Ag0001329, AVESA.00001b.r3.2Ag0001332, AVESA.00001b.r3.2Ag0001397, AVESA.00001b.r3.2Ag0001496, AVESA.00001b.r3.2Ag0001586, AVESA.00001b.r3.2Ag0001730, AVESA.00001b.r3.2Ag0001734, AVESA.00001b.r3.2Ag0001779, AVESA.00001b.r3.2Ag0001842, AVESA.00001b.r3.2Ag0001855, AVESA.00001b.r3.2Ag0001918, AVESA.00001b.r3.2Ag0002073, AVESA.00001b.r3.2Ag0002091, AVESA.00001b.r3.2Ag0002114, AVESA.00001b.r3.2Ag0002210, AVESA.00001b.r3.2Ag0002260, AVESA.00001b.r3.2Ag0002262, AVESA.00001b.r3.2Ag0002600, AVESA.00001b.r3.2Ag0002729, AVESA.00001b.r3.2Cg0000015, AVESA.00001b.r3.2Cg0000235, AVESA.00001b.r3.2Cg0000278, AVESA.00001b.r3.2Cg0000830, AVESA.00001b.r3.2Cg0000945, AVESA.00001b.r3.2Cg0001302, AVESA.00001b.r3.2Cg0001373, AVESA.00001b.r3.2Cg0001775, AVESA.00001b.r3.2Cg0001776, AVESA.00001b.r3.2Cg0002053, AVESA.00001b.r3.2Cg0002057, AVESA.00001b.r3.2Cg0002113, AVESA.00001b.r3.2Cg0002211, AVESA.00001b.r3.2Cg0002304, AVESA.00001b.r3.2Cg0002440, AVESA.00001b.r3.2Cg0002444, AVESA.00001b.r3.2Cg0002482, AVESA.00001b.r3.2Cg0002546, AVESA.00001b.r3.2Cg0002556, AVESA.00001b.r3.2Cg0002614, AVESA.00001b.r3.2Cg0002763, AVESA.00001b.r3.2Cg0002784, AVESA.00001b.r3.2Cg0002810, AVESA.00001b.r3.2Cg0002963, AVESA.00001b.r3.2Cg0002964, AVESA.00001b.r3.2Cg0002965, AVESA.00001b.r3.2Dg0000047, AVESA.00001b.r3.2Dg0000058, AVESA.00001b.r3.2Dg0000408, AVESA.00001b.r3.2Dg0000443, AVESA.00001b.r3.2Dg0000446, AVESA.00001b.r3.2Dg0000675, AVESA.00001b.r3.2Dg0000719, AVESA.00001b.r3.2Dg0000992, AVESA.00001b.r3.2Dg0001014, AVESA.00001b.r3.2Dg0001025, AVESA.00001b.r3.2Dg0001082, AVESA.00001b.r3.2Dg0001244, AVESA.00001b.r3.2Dg0001248, AVESA.00001b.r3.2Dg0001307, AVESA.00001b.r3.2Dg0001417, AVESA.00001b.r3.2Dg0001509, AVESA.00001b.r3.2Dg0001664, AVESA.00001b.r3.2Dg0001703, AVESA.00001b.r3.2Dg0001765, AVESA.00001b.r3.2Dg0001782, AVESA.00001b.r3.2Dg0001845, AVESA.00001b.r3.2Dg0001999, AVESA.00001b.r3.2Dg0002015, AVESA.00001b.r3.2Dg0002041, AVESA.00001b.r3.2Dg0002134, AVESA.00001b.r3.2Dg0002186, AVESA.00001b.r3.2Dg0002477, AVESA.00001b.r3.2Dg0002788, AVESA.00001b.r3.2Dg0003099, AVESA.00001b.r3.2Dg0003116, AVESA.00001b.r3.2Dg0003148, AVESA.00001b.r3.2Dg0003244, AVESA.00001b.r3.2Dg0003613, AVESA.00001b.r3.2Dg0003614, AVESA.00001b.r3.3Ag0000012, AVESA.00001b.r3.3Ag0000366, AVESA.00001b.r3.3Ag0000389, AVESA.00001b.r3.3Ag0000466, AVESA.00001b.r3.3Ag0000848, AVESA.00001b.r3.3Ag0001048, AVESA.00001b.r3.3Ag0001111, AVESA.00001b.r3.3Ag0001166, AVESA.00001b.r3.3Ag0001196, AVESA.00001b.r3.3Ag0001222, AVESA.00001b.r3.3Ag0001245, AVESA.00001b.r3.3Ag0001671, AVESA.00001b.r3.3Ag0001736, AVESA.00001b.r3.3Ag0001803, AVESA.00001b.r3.3Ag0001870, AVESA.00001b.r3.3Ag0001916, AVESA.00001b.r3.3Ag0001987, AVESA.00001b.r3.3Ag0002071, AVESA.00001b.r3.3Ag0002094, AVESA.00001b.r3.3Cg0000310, AVESA.00001b.r3.3Cg0000332, AVESA.00001b.r3.3Cg0000789, AVESA.00001b.r3.3Cg0000843, AVESA.00001b.r3.3Cg0001463, AVESA.00001b.r3.3Cg0001528, AVESA.00001b.r3.3Cg0001585, AVESA.00001b.r3.3Cg0001620, AVESA.00001b.r3.3Cg0001670, AVESA.00001b.r3.3Cg0001733, AVESA.00001b.r3.3Cg0001933, AVESA.00001b.r3.3Cg0002036, AVESA.00001b.r3.3Cg0002109, AVESA.00001b.r3.3Cg0002151, AVESA.00001b.r3.3Cg0002275, AVESA.00001b.r3.3Cg0002312, AVESA.00001b.r3.3Cg0002341, AVESA.00001b.r3.3Cg0002657, AVESA.00001b.r3.3Dg0000485, AVESA.00001b.r3.3Dg0000604, AVESA.00001b.r3.3Dg0000683, AVESA.00001b.r3.3Dg0000738, AVESA.00001b.r3.3Dg0000744, AVESA.00001b.r3.3Dg0000801, AVESA.00001b.r3.3Dg0000827, AVESA.00001b.r3.3Dg0001224, AVESA.00001b.r3.3Dg0001288, AVESA.00001b.r3.3Dg0001358, AVESA.00001b.r3.3Dg0001416, AVESA.00001b.r3.3Dg0001530, AVESA.00001b.r3.3Dg0001580, AVESA.00001b.r3.3Dg0001619, AVESA.00001b.r3.3Dg0001649, AVESA.00001b.r3.3Dg0001946, AVESA.00001b.r3.3Dg0002519, AVESA.00001b.r3.3Dg0002538, AVESA.00001b.r3.3Dg0002730, AVESA.00001b.r3.3Dg0002731, AVESA.00001b.r3.3Dg0002749, AVESA.00001b.r3.4Ag0000080, AVESA.00001b.r3.4Ag0000373, AVESA.00001b.r3.4Ag0000387, AVESA.00001b.r3.4Ag0000790, AVESA.00001b.r3.4Ag0000791, AVESA.00001b.r3.4Ag0000803, AVESA.00001b.r3.4Ag0000868, AVESA.00001b.r3.4Ag0000944, AVESA.00001b.r3.4Ag0000964, AVESA.00001b.r3.4Ag0001029, AVESA.00001b.r3.4Ag0001069, AVESA.00001b.r3.4Ag0001306, AVESA.00001b.r3.4Ag0001368, AVESA.00001b.r3.4Ag0001441, AVESA.00001b.r3.4Ag0001453, AVESA.00001b.r3.4Ag0001583, AVESA.00001b.r3.4Ag0001721, AVESA.00001b.r3.4Ag0001784, AVESA.00001b.r3.4Ag0001990, AVESA.00001b.r3.4Ag0002136, AVESA.00001b.r3.4Ag0002437, AVESA.00001b.r3.4Ag0002452, AVESA.00001b.r3.4Ag0002453, AVESA.00001b.r3.4Ag0002530, AVESA.00001b.r3.4Ag0002597, AVESA.00001b.r3.4Ag0002822, AVESA.00001b.r3.4Ag0003460, AVESA.00001b.r3.4Ag0003604, AVESA.00001b.r3.4Cg0000013, AVESA.00001b.r3.4Cg0000075, AVESA.00001b.r3.4Cg0000095, AVESA.00001b.r3.4Cg0000381, AVESA.00001b.r3.4Cg0000389, AVESA.00001b.r3.4Cg0000468, AVESA.00001b.r3.4Cg0000695, AVESA.00001b.r3.4Cg0000727, AVESA.00001b.r3.4Cg0000805, AVESA.00001b.r3.4Cg0000844, AVESA.00001b.r3.4Cg0000994, AVESA.00001b.r3.4Cg0001063, AVESA.00001b.r3.4Cg0001064, AVESA.00001b.r3.4Cg0001075, AVESA.00001b.r3.4Cg0001378, AVESA.00001b.r3.4Cg0001385, AVESA.00001b.r3.4Cg0001672, AVESA.00001b.r3.4Cg0001675, AVESA.00001b.r3.4Cg0001754, AVESA.00001b.r3.4Cg0001963, AVESA.00001b.r3.4Cg0002011, AVESA.00001b.r3.4Cg0002735, AVESA.00001b.r3.4Cg0003228, AVESA.00001b.r3.4Cg0003266, AVESA.00001b.r3.4Cg0003305, AVESA.00001b.r3.4Cg0003347, AVESA.00001b.r3.4Cg0003360, AVESA.00001b.r3.4Cg0003460, AVESA.00001b.r3.4Cg0003489, AVESA.00001b.r3.4Cg0003506, AVESA.00001b.r3.4Cg0003542, AVESA.00001b.r3.4Cg0003626, AVESA.00001b.r3.4Cg0003652, AVESA.00001b.r3.4Cg0003667, AVESA.00001b.r3.4Dg0000337, AVESA.00001b.r3.4Dg0000461, AVESA.00001b.r3.4Dg0000710, AVESA.00001b.r3.4Dg0000734, AVESA.00001b.r3.4Dg0001140, AVESA.00001b.r3.4Dg0001144, AVESA.00001b.r3.4Dg0001145, AVESA.00001b.r3.4Dg0001158, AVESA.00001b.r3.4Dg0001219, AVESA.00001b.r3.4Dg0001225, AVESA.00001b.r3.4Dg0001299, AVESA.00001b.r3.4Dg0001322, AVESA.00001b.r3.4Dg0001392, AVESA.00001b.r3.4Dg0001651, AVESA.00001b.r3.4Dg0001714, AVESA.00001b.r3.4Dg0001777, AVESA.00001b.r3.4Dg0001789, AVESA.00001b.r3.4Dg0001924, AVESA.00001b.r3.4Dg0002079, AVESA.00001b.r3.4Dg0002125, AVESA.00001b.r3.4Dg0002139, AVESA.00001b.r3.4Dg0002343, AVESA.00001b.r3.4Dg0002493, AVESA.00001b.r3.4Dg0003003, AVESA.00001b.r3.4Dg0003134, AVESA.00001b.r3.4Dg0003586, AVESA.00001b.r3.4Dg0003723, AVESA.00001b.r3.5Ag0000013, AVESA.00001b.r3.5Ag0000021, AVESA.00001b.r3.5Ag0000029, AVESA.00001b.r3.5Ag0000145, AVESA.00001b.r3.5Ag0000156, AVESA.00001b.r3.5Ag0000188, AVESA.00001b.r3.5Ag0000270, AVESA.00001b.r3.5Ag0000308, AVESA.00001b.r3.5Ag0000322, AVESA.00001b.r3.5Ag0000349, AVESA.00001b.r3.5Ag0000426, AVESA.00001b.r3.5Ag0000471, AVESA.00001b.r3.5Ag0000505, AVESA.00001b.r3.5Ag0000506, AVESA.00001b.r3.5Ag0000539, AVESA.00001b.r3.5Ag0000911, AVESA.00001b.r3.5Ag0001041, AVESA.00001b.r3.5Ag0001047, AVESA.00001b.r3.5Ag0001592, AVESA.00001b.r3.5Ag0001646, AVESA.00001b.r3.5Ag0001815, AVESA.00001b.r3.5Ag0001825, AVESA.00001b.r3.5Ag0001880, AVESA.00001b.r3.5Ag0001992, AVESA.00001b.r3.5Ag0002111, AVESA.00001b.r3.5Ag0002112, AVESA.00001b.r3.5Ag0002172, AVESA.00001b.r3.5Ag0002245, AVESA.00001b.r3.5Ag0002408, AVESA.00001b.r3.5Ag0002556, AVESA.00001b.r3.5Ag0003083, AVESA.00001b.r3.5Ag0003291, AVESA.00001b.r3.5Cg0000070, AVESA.00001b.r3.5Cg0000283, AVESA.00001b.r3.5Cg0000320, AVESA.00001b.r3.5Cg0000414, AVESA.00001b.r3.5Cg0000466, AVESA.00001b.r3.5Cg0000487, AVESA.00001b.r3.5Cg0001005, AVESA.00001b.r3.5Cg0001162, AVESA.00001b.r3.5Cg0001163, AVESA.00001b.r3.5Cg0001348, AVESA.00001b.r3.5Cg0001357, AVESA.00001b.r3.5Cg0001412, AVESA.00001b.r3.5Cg0001547, AVESA.00001b.r3.5Cg0001693, AVESA.00001b.r3.5Cg0001695, AVESA.00001b.r3.5Cg0001761, AVESA.00001b.r3.5Cg0001843, AVESA.00001b.r3.5Cg0002014, AVESA.00001b.r3.5Cg0002172, AVESA.00001b.r3.5Cg0002666, AVESA.00001b.r3.5Cg0002845, AVESA.00001b.r3.5Cg0003048, AVESA.00001b.r3.5Cg0003290, AVESA.00001b.r3.5Cg0003404, AVESA.00001b.r3.5Dg0000035, AVESA.00001b.r3.5Dg0000073, AVESA.00001b.r3.5Dg0000110, AVESA.00001b.r3.5Dg0000145, AVESA.00001b.r3.5Dg0000494, AVESA.00001b.r3.5Dg0000619, AVESA.00001b.r3.5Dg0001180, AVESA.00001b.r3.5Dg0001225, AVESA.00001b.r3.5Dg0001400, AVESA.00001b.r3.5Dg0001409, AVESA.00001b.r3.5Dg0001462, AVESA.00001b.r3.5Dg0001562, AVESA.00001b.r3.5Dg0001671, AVESA.00001b.r3.5Dg0001672, AVESA.00001b.r3.5Dg0001726, AVESA.00001b.r3.5Dg0001800, AVESA.00001b.r3.5Dg0001945, AVESA.00001b.r3.5Dg0002086, AVESA.00001b.r3.5Dg0002588, AVESA.00001b.r3.5Dg0002784, AVESA.00001b.r3.5Dg0002911, AVESA.00001b.r3.5Dg0002918, AVESA.00001b.r3.5Dg0003219, AVESA.00001b.r3.5Dg0003235, AVESA.00001b.r3.5Dg0003292, AVESA.00001b.r3.6Ag0000085, AVESA.00001b.r3.6Ag0000104, AVESA.00001b.r3.6Ag0000114, AVESA.00001b.r3.6Ag0000178, AVESA.00001b.r3.6Ag0000458, AVESA.00001b.r3.6Ag0000549, AVESA.00001b.r3.6Ag0000661, AVESA.00001b.r3.6Ag0000814, AVESA.00001b.r3.6Ag0000896, AVESA.00001b.r3.6Ag0001065, AVESA.00001b.r3.6Ag0001088, AVESA.00001b.r3.6Ag0001151, AVESA.00001b.r3.6Ag0001277, AVESA.00001b.r3.6Ag0001286, AVESA.00001b.r3.6Ag0001496, AVESA.00001b.r3.6Ag0001517, AVESA.00001b.r3.6Ag0001631, AVESA.00001b.r3.6Ag0001687, AVESA.00001b.r3.6Ag0001800, AVESA.00001b.r3.6Ag0001839, AVESA.00001b.r3.6Ag0001930, AVESA.00001b.r3.6Ag0002092, AVESA.00001b.r3.6Ag0002120, AVESA.00001b.r3.6Ag0002295, AVESA.00001b.r3.6Ag0002482, AVESA.00001b.r3.6Ag0002529, AVESA.00001b.r3.6Ag0002729, AVESA.00001b.r3.6Ag0002820, AVESA.00001b.r3.6Ag0002829, AVESA.00001b.r3.6Ag0003133, AVESA.00001b.r3.6Ag0003152, AVESA.00001b.r3.6Ag0003217, AVESA.00001b.r3.6Ag0003291, AVESA.00001b.r3.6Ag0003343, AVESA.00001b.r3.6Cg0000247, AVESA.00001b.r3.6Cg0000451, AVESA.00001b.r3.6Cg0000572, AVESA.00001b.r3.6Cg0000621, AVESA.00001b.r3.6Cg0000673, AVESA.00001b.r3.6Cg0000810, AVESA.00001b.r3.6Cg0000837, AVESA.00001b.r3.6Cg0000930, AVESA.00001b.r3.6Cg0001132, AVESA.00001b.r3.6Cg0001227, AVESA.00001b.r3.6Cg0001251, AVESA.00001b.r3.6Cg0001255, AVESA.00001b.r3.6Cg0001472, AVESA.00001b.r3.6Cg0001852, AVESA.00001b.r3.6Cg0001864, AVESA.00001b.r3.6Cg0001927, AVESA.00001b.r3.6Cg0002252, AVESA.00001b.r3.6Cg0002380, AVESA.00001b.r3.6Cg0002537, AVESA.00001b.r3.6Cg0002750, AVESA.00001b.r3.6Cg0002833, AVESA.00001b.r3.6Cg0003038, AVESA.00001b.r3.6Cg0003051, AVESA.00001b.r3.6Cg0003064, AVESA.00001b.r3.6Cg0003140, AVESA.00001b.r3.6Cg0003282, AVESA.00001b.r3.6Cg0003509, AVESA.00001b.r3.6Cg0003535, AVESA.00001b.r3.6Dg0000181, AVESA.00001b.r3.6Dg0000270, AVESA.00001b.r3.6Dg0000354, AVESA.00001b.r3.6Dg0000529, AVESA.00001b.r3.6Dg0000595, AVESA.00001b.r3.6Dg0000755, AVESA.00001b.r3.6Dg0000765, AVESA.00001b.r3.6Dg0000775, AVESA.00001b.r3.6Dg0000831, AVESA.00001b.r3.6Dg0000957, AVESA.00001b.r3.6Dg0000964, AVESA.00001b.r3.6Dg0001150, AVESA.00001b.r3.6Dg0001185, AVESA.00001b.r3.6Dg0001210, AVESA.00001b.r3.6Dg0001311, AVESA.00001b.r3.6Dg0001366, AVESA.00001b.r3.6Dg0001492, AVESA.00001b.r3.6Dg0001518, AVESA.00001b.r3.6Dg0001606, AVESA.00001b.r3.6Dg0001788, AVESA.00001b.r3.7Ag0000213, AVESA.00001b.r3.7Ag0000244, AVESA.00001b.r3.7Ag0000253, AVESA.00001b.r3.7Ag0000542, AVESA.00001b.r3.7Ag0000559, AVESA.00001b.r3.7Ag0000579, AVESA.00001b.r3.7Ag0000622, AVESA.00001b.r3.7Ag0000902, AVESA.00001b.r3.7Ag0001483, AVESA.00001b.r3.7Ag0001756, AVESA.00001b.r3.7Ag0001791, AVESA.00001b.r3.7Ag0001872, AVESA.00001b.r3.7Ag0001927, AVESA.00001b.r3.7Ag0002057, AVESA.00001b.r3.7Ag0002453, AVESA.00001b.r3.7Ag0002544, AVESA.00001b.r3.7Ag0002606, AVESA.00001b.r3.7Ag0002654, AVESA.00001b.r3.7Ag0002821, AVESA.00001b.r3.7Ag0002855, AVESA.00001b.r3.7Ag0002856, AVESA.00001b.r3.7Ag0002926, AVESA.00001b.r3.7Cg0000112, AVESA.00001b.r3.7Cg0000270, AVESA.00001b.r3.7Cg0000506, AVESA.00001b.r3.7Cg0000571, AVESA.00001b.r3.7Cg0000631, AVESA.00001b.r3.7Cg0000711, AVESA.00001b.r3.7Cg0000839, AVESA.00001b.r3.7Cg0000851, AVESA.00001b.r3.7Cg0000910, AVESA.00001b.r3.7Cg0000981, AVESA.00001b.r3.7Cg0001286, AVESA.00001b.r3.7Cg0001365, AVESA.00001b.r3.7Cg0001462, AVESA.00001b.r3.7Cg0001466, AVESA.00001b.r3.7Cg0001546, AVESA.00001b.r3.7Cg0001560, AVESA.00001b.r3.7Cg0002028, AVESA.00001b.r3.7Cg0002081, AVESA.00001b.r3.7Cg0002460, AVESA.00001b.r3.7Cg0002693, AVESA.00001b.r3.7Cg0002905, AVESA.00001b.r3.7Cg0003006, AVESA.00001b.r3.7Cg0003014, AVESA.00001b.r3.7Dg0000457, AVESA.00001b.r3.7Dg0000528, AVESA.00001b.r3.7Dg0000764, AVESA.00001b.r3.7Dg0000800, AVESA.00001b.r3.7Dg0000915, AVESA.00001b.r3.7Dg0001042, AVESA.00001b.r3.7Dg0001373, AVESA.00001b.r3.7Dg0001509, AVESA.00001b.r3.7Dg0001539, AVESA.00001b.r3.7Dg0001611, AVESA.00001b.r3.7Dg0001656, AVESA.00001b.r3.7Dg0001839, AVESA.00001b.r3.7Dg0001874, AVESA.00001b.r3.7Dg0001875, AVESA.00001b.r3.7Dg0001951, AVESA.00001b.r3.7Dg0002212, AVESA.00001b.r3.7Dg0002336, AVESA.00001b.r3.7Dg0002486, AVESA.00001b.r3.7Dg0002544, AVESA.00001b.r3.7Dg0002853, AVESA.00001b.r3.7Dg0002912, AVESA.00001b.r3.7Dg0003239, AVESA.00001b.r3.7Dg0003499, AVESA.00001b.r3.7Dg0003524, AVESA.00001b.r3.7Dg0003596, AVESA.00001b.r3.Ung0000003, AVESA.00001b.r3.Ung0000017, AVESA.00001b.r3.Ung0000087, AVESA.00001b.r3.Ung0000088